Hydrogen sulfide biosynthesis in Sphingomonas piscis

Class: Sulfur metabolism. Proteins placed by automatic annotation (unreviewed entries).

Sub-pathway: sulfite from sulfate
Step 1 of 3: sulfate adenylyltransferase (EC 2.7.7.4). Genes: cysD (G7077_04665, A0A6G7YNI4)
  sulfate + ATP + H(+) = adenosine 5'-phosphosulfate + diphosphate [RHEA:18133]

Sub-pathway: hydrogen sulfide from sulfite (NADPH route)
Step 1 of 1: assimilatory sulfite reductase (NADPH) (EC 1.8.1.2). Genes: cysI (G7077_04680, A0A6G7YT74)
  hydrogen sulfide + 3 NADP(+) + 3 H2O = sulfite + 3 NADPH + 4 H(+) [RHEA:13801]
